Reactions with no subsystem in Zimmermannella alba NBRC 15616
Subsystem of EMBL GEMs Zimmermannella alba NBRC 15616, a genome-scale metabolic model of Zimmermannella alba NBRC 15616. It holds 15 reactions and 6 genes.

reaction | equation | compartment | EC | gene rule | PMID
NAD(P)H-flavin oxidoreductase | Reduced FMN + NADP+ -> FMN + H+ + NADPH | cytosol | 1.5.1.39 | WP_066082199.1 | -
HOPNTAL3 | 4-Hydroxy-2-oxopentanoate -> Acetaldehyde + Pyruvate | cytosol | 4.1.3.39 | - | -
Acetohydroxy acid isomeroreductase | (S)-2-Acetolactate + H+ + NADPH -> (R)-2,3-Dihydroxy-3-methylbutanoate + NADP+ | cytosol | 1.1.1.86 | WP_066079707.1 | -
3-ketoacyl-CoA thiolase | 3-Oxohexanoyl-CoA + CoA -> Acetyl-CoA + Butanoyl-CoA | cytosol | 2.3.1.9 | WP_066078911.1 | -
3-ketoacyl-CoA thiolase | 3-Oxooctanoyl-CoA + CoA -> Acetyl-CoA + Hexanoyl-CoA (n-C6:0CoA) | cytosol | 2.3.1.9 | WP_066078911.1 | -
3-ketoacyl-CoA thiolase | 3-Oxodecanoyl-CoA + CoA -> Acetyl-CoA + Octanoyl-CoA (n-C8:0CoA) | cytosol | 2.3.1.9 | WP_066078911.1 | -
3-ketoacyl-CoA thiolase | 3-Oxododecanoyl-CoA + CoA -> Acetyl-CoA + Decanoyl-CoA (n-C10:0CoA) | cytosol | 2.3.1.9 | WP_066078911.1 | -
3-ketoacyl-CoA thiolase | 3-Oxotetradecanoyl-CoA + CoA -> Acetyl-CoA + Dodecanoyl-CoA (n-C12:0CoA) | cytosol | 2.3.1.9 | WP_066078911.1 | -
3-ketoacyl-CoA thiolase | 3-Oxohexadecanoyl-CoA + CoA -> Acetyl-CoA + Tetradecanoyl-CoA (n-C14:0CoA) | cytosol | 2.3.1.9 | WP_066078911.1 | -
KDOCT | CTP + 3-Deoxy-D-manno-2-octulosonate -> CMP-3-deoxy-D-manno-octulosonate + Diphosphate | cytosol | 2.7.7.38 | - | -
Nicotinate phosphoribosyltransferase | Nicotinate D-ribonucleotide + Diphosphate <-> H+ + Nicotinate + 5-Phospho-alpha-D-ribose 1-diphosphate | cytosol | - | WP_066079288.1 | -
Phosphoglycerate kinase | 3-Phospho-D-glyceroyl phosphate + ADP <-> 3-Phospho-D-glycerate + ATP | cytosol | - | WP_066079132.1 | -
Phosphoglycerate mutase | 3-Phospho-D-glycerate <-> D-Glycerate 2-phosphate | cytosol | 5.4.2.12 | WP_066081145.1 | -
SCYSSL | 2 Reduced glutathione + S-Sulfo-L-cysteine <-> L-Cysteine + Oxidized glutathione + H+ + Sulfite | cytosol | - | - | -
Biomass reaction | 0.000215957 10-Formyltetrahydrofolate + 0.497466 L-Alanine + 0.000215957 S-Adenosyl-L-methionine + 0.286451 L-Arginine + 0.233442 L-Asparagine + 0.233442 L-Aspartate + 52.4155 ATP + 0.00504062 Calcium + 0.00504062 Chloride + 0.000557809 CoA + 9.68419e-05 Co2+ + 0.129292 CTP + 0.000686609 Cu2+ + 0.0886878 L-Cysteine + 0.0253397 DATP + 0.0261638 DCTP + 0.0261638 DGTP + 0.0253397 DTTP + 0.000215957 FAD + 0.00650293 Fe2+ + 0.00756142 Fe3+ + 0.254849 L-Glutamine + 0.254849 L-Glutamate + 0.59329 Glycine + 0.208303 GTP + 47.0666 H2O + 0.0917461 L-Histidine + 0.281354 L-Isoleucine + 0.189029 Potassium + 0.436303 L-Leucine + 0.332324 L-Lysine + 0.148832 L-Methionine + 0.00840103 Magnesium + 0.000215957 5,10-Methylenetetrahydrofolate + 0.000669178 Mn2+ + 9.68419e-05 Menaquinol 8 + 0.00177318 NAD+ + 0.000432883 NADP+ + 0.179414 L-Phenylalanine + 0.214074 L-Proline + 0.000215957 Pyridoxal 5'-phosphate + 0.000215957 Riboflavin + 0.208977 L-Serine + 0.004201 Sulfate + 0.000215957 5,6,7,8-Tetrahydrofolate + 0.000215957 Thiamine diphosphate + 0.245675 L-Threonine + 0.0550478 L-Tryptophan + 0.133541 L-Tyrosine + 0.0968419 Undecaprenyl-diphospho-N-acetylmuramoyl-(N-acetylglucosamine)-L-ala-D-glu-meso-2,6-diaminopimeloyl-D-ala-D-ala + 0.139553 UTP + 0.409798 L-Valine + 0.000330231 Zinc -> 52.2462 ADP + 52.2462 H+ + 52.242 Phosphate + 0.749462 Diphosphate | cytosol | - | - | -